Organism: Micromonospora mirobrigensis. Proteins placed by automatic annotation (unreviewed entries).

Member: ribonucleoside-diphosphate reductase (EC 1.17.4.1). Genes: GA0070564_1011284 (A0A1C4VKW4), GA0070564_1011285 (A0A1C4VKY1)
  a 2'-deoxyribonucleoside 5'-diphosphate + [thioredoxin]-disulfide + H2O = a ribonucleoside 5'-diphosphate + [thioredoxin]-dithiol [RHEA:23252]

Pathway: DNA replication (genetic information processing) in Micromonospora mirobrigensis.
